Organism: Paraburkholderia panacisoli. Proteins placed by automatic annotation (unreviewed entries).

Member: 6-carboxytetrahydropterin synthase (EC 4.1.2.50). Genes: queD (FVF58_04655, A0A5B0HIT2)
  7,8-dihydroneopterin 3'-triphosphate + H2O = 6-carboxy-5,6,7,8-tetrahydropterin + triphosphate + acetaldehyde + 2 H(+) [RHEA:27966]
Member: 7-carboxy-7-deazaguanine synthase (EC 4.3.99.3). Genes: queE (FVF58_04660, A0A5B0HJG6)
  6-carboxy-5,6,7,8-tetrahydropterin + H(+) = 7-carboxy-7-carbaguanine + NH4(+) [RHEA:27974]
Member: 7-cyano-7-deazaguanine synthase (EC 6.3.4.20). Genes: queC (FVF58_04665, A0A5B0HJ47)
  7-carboxy-7-carbaguanine + NH4(+) + 2 ATP = 7-cyano-7-carbaguanine + 2 AMP + 2 diphosphate + 2 H(+) [RHEA:27982]

Pathway: 7-cyano-7-deazaguanine biosynthesis (purine metabolism) in Paraburkholderia panacisoli.
